Organism: Mus musculus (translated from human by orthology)

Regulation collected from pathway and interaction resources:
1. Ar (Androgen receptor) regulates transcription of [this gene product] [HTRIdb; PMID 20610535]

Target: Sdr9c7
Identifier: Q8K3P0
Protein name: Short-chain dehydrogenase/reductase family 9C member 7